Metabolic network seed_Seed224324_1 of Aquifex aeolicus (strain VF5): one group of reactions.

- TRANS-RXNBWI-115637.ce.maizeexp.GLT_GLT (rxn05297): H(+) (translocated) [extracellular region] + L-glutamate [extracellular region] <=> H(+) (translocated) [cytoplasm] + L-glutamate [cytoplasm]. Genes: peg.928
- Mercury (Hg+2) ABC transporter (rxn10343): ATP [cytoplasm] + Hg(2+) [cytoplasm] + H2O [cytoplasm] => ADP [cytoplasm] + Hg(2+) [extracellular region] + H(+) [cytoplasm] + phosphate [cytoplasm]. Genes: peg.782
- hydrogenase (ubiquinone-8: 2 protons) (rxn10118): 2 H(+) (translocated) [cytoplasm] + H2 [cytoplasm] + ubiquinone-8 [cytoplasm] => 2 H(+) (translocated) [extracellular region] + ubiquinol-8 [cytoplasm]. Genes: peg.563 or (peg.469 and peg.470 and peg.471 and peg.949)
- Hydrogenase (Demethylmenaquinone-8: 2 protons) (rxn10117): 2 H(+) (translocated) [cytoplasm] + H2 [cytoplasm] + 2-demethylmenaquinone-8 [cytoplasm] => 2 H(+) (translocated) [extracellular region] + 2-demethylmenaquinol-8 [cytoplasm]. Genes: peg.563 or peg.470
- TRANS-RXNBWI-115525.ce.maizeexp.K+_K+ (rxn05596): H(+) (translocated) [extracellular region] + K(+) [cytoplasm] <=> H(+) (translocated) [cytoplasm] + K(+) [extracellular region]. Genes: peg.1053 and peg.1054
- TRANS-RXN-187.ce (rxn05206): K(+) [extracellular region] <=> K(+) [cytoplasm]. Genes: peg.570 or peg.706
- ATP phosphohydrolase (Mg2+-importing) (rxn10571): ATP [cytoplasm] + Mg(2+) [extracellular region] + H2O [cytoplasm] => ADP [cytoplasm] + H(+) [cytoplasm] + Mg(2+) [cytoplasm] + phosphate [cytoplasm]
- ABC-type manganese permease complex (rxn05149): ATP [cytoplasm] + Mn(2+) [extracellular region] + H2O [cytoplasm] => ADP [cytoplasm] + H(+) [cytoplasm] + Mn(2+) [cytoplasm] + phosphate [cytoplasm]
- ATP phosphohydrolase (molybdate-importing) (rxn05619): ATP [cytoplasm] + molybdate [extracellular region] + H2O [cytoplasm] => ADP [cytoplasm] + H(+) [cytoplasm] + molybdate [cytoplasm] + phosphate [cytoplasm]. Genes: peg.1120 and peg.72
- NADH dehydrogenase (ubiquinone-8 & 3.5 protons) (rxn10122): 7 H(+) (translocated) [extracellular region] + 2 ubiquinol-8 [cytoplasm] + 2 NAD(+) [cytoplasm] <=> 7 H(+) (translocated) [cytoplasm] + 2 NADH [cytoplasm] + 2 ubiquinone-8 [cytoplasm] + 2 H(+) [cytoplasm]. Genes: peg.323 and peg.416 and peg.417 and peg.963 and peg.964 and peg.965 and peg.966 and peg.967 and peg.968 and peg.969 and peg.970 and peg.971
- TRANS-RXN-173.ce (rxn05466): NH4(+) [extracellular region] <=> NH4(+) [cytoplasm]. Genes: peg.90
- nitrite transport in via proton symport, reversible (rxn05625): H(+) (translocated) [extracellular region] + nitrite [extracellular region] <=> H(+) (translocated) [cytoplasm] + nitrite [cytoplasm]. Genes: peg.164
- nitrate transport in via proton symport (rxn05627): H(+) (translocated) [extracellular region] + nitrate [extracellular region] <=> H(+) (translocated) [cytoplasm] + nitrate [cytoplasm]. Genes: peg.164
- TRANS-RXNAVI-26568.ce (rxn05468): O2 [extracellular region] <=> O2 [cytoplasm]
- phosphate-transporting ATPase (rxn05145): ADP [cytoplasm] + H(+) [cytoplasm] + 2 phosphate [cytoplasm] <=> ATP [cytoplasm] + phosphate [extracellular region] + H2O [cytoplasm]. Genes: peg.1399 and peg.1400 and peg.1401 and peg.732
- sulfate transport in via proton symport (rxn05651): H(+) (translocated) [extracellular region] + sulfate [extracellular region] <=> H(+) (translocated) [cytoplasm] + sulfate [cytoplasm]
- spermidine transport via ABC system (rxn05175): spermidine [extracellular region] + ATP [cytoplasm] + H2O [cytoplasm] => ADP [cytoplasm] + spermidine [cytoplasm] + H(+) [cytoplasm] + phosphate [cytoplasm]
- thiamine transport via ABC system (rxn05177): ATP [cytoplasm] + thiamine [extracellular region] + H2O [cytoplasm] => ADP [cytoplasm] + H(+) [cytoplasm] + thiamine [cytoplasm] + phosphate [cytoplasm]
- ZN2t4 (rxn05315): H(+) (translocated) [extracellular region] + Zn(2+) [cytoplasm] + K(+) [extracellular region] <=> H(+) (translocated) [cytoplasm] + Zn(2+) [extracellular region] + K(+) [cytoplasm]. Genes: peg.746
- zinc transport via ABC system (rxn05150): ATP [cytoplasm] + Zn(2+) [extracellular region] + H2O [cytoplasm] => ADP [cytoplasm] + Zn(2+) [cytoplasm] + H(+) [cytoplasm] + phosphate [cytoplasm]. Genes: (peg.1500 and peg.1501) or peg.447
- oligopeptide-transporting ATPase (rxn05543): ATP [cytoplasm] + L-alanyl-L-histidine [extracellular region] + H2O [cytoplasm] => ADP [cytoplasm] + L-alanyl-L-histidine [cytoplasm] + H(+) [cytoplasm] + phosphate [cytoplasm]. Genes: peg.1009 or peg.1058 or peg.352
- Lead (Pb+2) ABC transporter (rxn10344): Pb(2+) [cytoplasm] + ATP [cytoplasm] + H2O [cytoplasm] => ADP [cytoplasm] + Pb(2+) [extracellular region] + H(+) [cytoplasm] + phosphate [cytoplasm]. Genes: peg.782
- Gly-Cys ABC transporters (rxn12848): ATP [cytoplasm] + Gly-Cys [extracellular region] + H2O [cytoplasm] => ADP [cytoplasm] + H(+) [cytoplasm] + Gly-Cys [cytoplasm] + phosphate [cytoplasm]. Genes: peg.1009 or peg.1058 or peg.352
- Gly-Try ABC transporters (rxn12851): ATP [cytoplasm] + Gly-Tyr [extracellular region] + H2O [cytoplasm] => ADP [cytoplasm] + H(+) [cytoplasm] + Gly-Tyr [cytoplasm] + phosphate [cytoplasm]. Genes: peg.1009 or peg.1058 or peg.352
- Gly-Phe ABC transporters (rxn12850): ATP [cytoplasm] + Gly-Phe [extracellular region] + H2O [cytoplasm] => ADP [cytoplasm] + H(+) [cytoplasm] + Gly-Phe [cytoplasm] + phosphate [cytoplasm]. Genes: peg.1009 or peg.1058 or peg.352
- (rxn10120): 2 H(+) (translocated) [extracellular region] + nitrite [cytoplasm] + ubiquinone-8 [cytoplasm] + H2O [cytoplasm] <=> 2 H(+) (translocated) [cytoplasm] + ubiquinol-8 [cytoplasm] + nitrate [cytoplasm]. Genes: peg.165
- TRANS-RXN4LZ-7041.ce (rxn05667): urea [extracellular region] <=> urea [cytoplasm]
- cytochrome-c oxidase (H+/e- = 2) (rxn10043): 8 H(+) (translocated) [extracellular region] + 4 Cytochrome c3 [cytoplasm] + 2 H2O [cytoplasm] <=> 8 H(+) (translocated) [cytoplasm] + 4 Cytochrome c2 [cytoplasm] + O2 [cytoplasm]. Genes: peg.1516 and peg.1519 and peg.1520
- oligopeptide-transporting ATPase (rxn05537): ATP [cytoplasm] + glycyl-L-aspartate [extracellular region] + H2O [cytoplasm] => ADP [cytoplasm] + glycyl-L-aspartate [cytoplasm] + H(+) [cytoplasm] + phosphate [cytoplasm]. Genes: peg.1009 or peg.1058 or peg.352
- coupling factors (F0, F1 and CF1) (rxn10042): 4 H(+) (translocated) [extracellular region] + ADP [cytoplasm] + H(+) [cytoplasm] + phosphate [cytoplasm] <=> 4 H(+) (translocated) [cytoplasm] + ATP [cytoplasm] + H2O [cytoplasm]. Genes: peg.1105 and peg.1106 and peg.1107 and peg.139 and peg.141 and peg.1412 and peg.1413 and peg.478 and peg.482
- oligopeptide-transporting ATPase (rxn05544): ATP [cytoplasm] + L-alanyl-L-leucine [extracellular region] + H2O [cytoplasm] => ADP [cytoplasm] + H(+) [cytoplasm] + L-alanyl-L-leucine [cytoplasm] + phosphate [cytoplasm]. Genes: peg.1009 or peg.1058 or peg.352
- Na+/glutamate symport (rxn05298): Na(+) [extracellular region] + L-glutamate [extracellular region] <=> Na(+) [cytoplasm] + L-glutamate [cytoplasm]. Genes: peg.928
- Hydrogenase (menaquinone8: 2 protons) (rxn10119): 2 H(+) (translocated) [cytoplasm] + H2 [cytoplasm] + menaquinone-8 [cytoplasm] => 2 H(+) (translocated) [extracellular region] + menaquinol-8 [cytoplasm]. Genes: peg.563 or peg.470
- Gly-Leu ABC transporters (rxn12849): glycyl-L-leucine [extracellular region] + ATP [cytoplasm] + H2O [cytoplasm] => ADP [cytoplasm] + glycyl-L-leucine [cytoplasm] + H(+) [cytoplasm] + phosphate [cytoplasm]. Genes: peg.1009 or peg.1058 or peg.352
- cytochrome oxidase bd (menaquinol-8: 2 protons) (rxn10806): 4 H(+) (translocated) [cytoplasm] + 2 menaquinol-8 [cytoplasm] + O2 [cytoplasm] => 4 H(+) (translocated) [extracellular region] + 2 menaquinone-8 [cytoplasm] + 2 H2O [cytoplasm]. Genes: peg.174 or (peg.34 and peg.35) or (peg.949 and peg.950)
- oligopeptide-transporting ATPase (rxn05533): L-alanyl-L-aspartate [extracellular region] + ATP [cytoplasm] + H2O [cytoplasm] => ADP [cytoplasm] + L-alanyl-L-aspartate [cytoplasm] + H(+) [cytoplasm] + phosphate [cytoplasm]. Genes: peg.1009 or peg.1058 or peg.352
- oligopeptide-transporting ATPase (rxn05535): ATP [cytoplasm] + glycyl-L-methionine [extracellular region] + H2O [cytoplasm] => ADP [cytoplasm] + glycyl-L-methionine [cytoplasm] + H(+) [cytoplasm] + phosphate [cytoplasm]. Genes: peg.1009 or peg.1058 or peg.352
- oligopeptide-transporting ATPase (rxn05540): ATP [cytoplasm] + L-alanyl-L-glutamine [extracellular region] + H2O [cytoplasm] => ADP [cytoplasm] + L-alanyl-L-glutamine [cytoplasm] + H(+) [cytoplasm] + phosphate [cytoplasm]. Genes: peg.1009 or peg.1058 or peg.352
- oligopeptide-transporting ATPase (rxn05542): L-alanylglycine [extracellular region] + ATP [cytoplasm] + H2O [cytoplasm] => ADP [cytoplasm] + L-alanylglycine [cytoplasm] + H(+) [cytoplasm] + phosphate [cytoplasm]. Genes: peg.1009 or peg.1058 or peg.352
- oligopeptide-transporting ATPase (rxn05547): ATP [cytoplasm] + glycyl-L-glutamine [extracellular region] + H2O [cytoplasm] => ADP [cytoplasm] + glycyl-L-glutamine [cytoplasm] + H(+) [cytoplasm] + phosphate [cytoplasm]. Genes: peg.1009 or peg.1058 or peg.352
- (rxn10121): 2 H(+) (translocated) [extracellular region] + nitrite [cytoplasm] + menaquinone-8 [cytoplasm] + H2O [cytoplasm] <=> 2 H(+) (translocated) [cytoplasm] + menaquinol-8 [cytoplasm] + nitrate [cytoplasm]. Genes: peg.158 or peg.165
- calcium transport via ABC system (rxn10447): Ca(2+) [extracellular region] + ATP [cytoplasm] + H2O [cytoplasm] => ADP [cytoplasm] + Ca(2+) [cytoplasm] + H(+) [cytoplasm] + phosphate [cytoplasm]
- Cadmium-translocating P-type ATPase (rxn05516): ATP [cytoplasm] + Cd(2+) [cytoplasm] + H2O [cytoplasm] => ADP [cytoplasm] + H(+) [cytoplasm] + Cd(2+) [extracellular region] + phosphate [cytoplasm]. Genes: peg.782
- cadminum transport out via antiport (rxn05517): H(+) (translocated) [extracellular region] + Cd(2+) [cytoplasm] + K(+) [extracellular region] <=> H(+) (translocated) [cytoplasm] + Cd(2+) [extracellular region] + K(+) [cytoplasm]. Genes: peg.746
- oligopeptide-transporting ATPase (rxn05539): L-cysteinylglycine [extracellular region] + ATP [cytoplasm] + H2O [cytoplasm] => ADP [cytoplasm] + L-cysteinylglycine [cytoplasm] + H(+) [cytoplasm] + phosphate [cytoplasm]. Genes: peg.1009 or peg.1058 or peg.352
- TRANS-RXN-139.ce (rxn10473): chloride [extracellular region] <=> chloride [cytoplasm]. Genes: peg.324
- CO2 transporter via diffusion (rxn05467): CO2 [extracellular region] <=> CO2 [cytoplasm]
- RXNBWI-115367.ce (rxn05166): ATP [cytoplasm] + Co(2+) [extracellular region] + H2O [cytoplasm] => ADP [cytoplasm] + H(+) [cytoplasm] + Co(2+) [cytoplasm] + phosphate [cytoplasm]
- Copper-transporting ATPase (rxn05528): ATP [cytoplasm] + Cu(2+) [cytoplasm] + H2O [cytoplasm] => ADP [cytoplasm] + H(+) [cytoplasm] + Cu(2+) [extracellular region] + phosphate [cytoplasm]. Genes: peg.782
- Copper transport via ABC system (rxn10481): ATP [cytoplasm] + Cu(2+) [extracellular region] + H2O [cytoplasm] => ADP [cytoplasm] + H(+) [cytoplasm] + Cu(2+) [cytoplasm] + phosphate [cytoplasm]. Genes: peg.782
- cytochrome oxidase bo3 (ubiquinol-8: 2.5 protons) (rxn10113): 5 H(+) (translocated) [cytoplasm] + 2 ubiquinol-8 [cytoplasm] + O2 [cytoplasm] => 5 H(+) (translocated) [extracellular region] + 2 ubiquinone-8 [cytoplasm] + 2 H2O [cytoplasm]. Genes: peg.174 or (peg.949 and peg.950)
- Dipeptide transport via ABC system (gly-glu) (rxn05534): ATP [cytoplasm] + Gly glu L [extracellular region] + H2O [cytoplasm] => ADP [cytoplasm] + H(+) [cytoplasm] + Gly glu L [cytoplasm] + phosphate [cytoplasm]. Genes: peg.1009 or peg.1058 or peg.352
- Dipeptide transport via ABC system (met-ala) (rxn05536): ATP [cytoplasm] + Met L ala L [extracellular region] + H2O [cytoplasm] => ADP [cytoplasm] + H(+) [cytoplasm] + Met L ala L [cytoplasm] + phosphate [cytoplasm]. Genes: peg.1009 or peg.1058 or peg.352
- Dipeptide transport via ABC system (gly-pro-L) (rxn05538): ATP [cytoplasm] + Gly pro L [extracellular region] + H2O [cytoplasm] => ADP [cytoplasm] + H(+) [cytoplasm] + Gly pro L [cytoplasm] + phosphate [cytoplasm]. Genes: peg.1009 or peg.1058 or peg.352
- Dipeptide transport via ABC system (ala-glu) (rxn05541): ATP [cytoplasm] + Ala L glu L [extracellular region] + H2O [cytoplasm] => ADP [cytoplasm] + H(+) [cytoplasm] + Ala L glu L [cytoplasm] + phosphate [cytoplasm]. Genes: peg.1009 or peg.1058 or peg.352
- Dipeptide transport via ABC system (ala-thr) (rxn05545): ATP [cytoplasm] + Ala L Thr L [extracellular region] + H2O [cytoplasm] => ADP [cytoplasm] + H(+) [cytoplasm] + Ala L Thr L [cytoplasm] + phosphate [cytoplasm]. Genes: peg.1009 or peg.1058 or peg.352
- Dipeptide transport via ABC system (gly-asn) (rxn05546): ATP [cytoplasm] + Gly asn L [extracellular region] + H2O [cytoplasm] => ADP [cytoplasm] + H(+) [cytoplasm] + Gly asn L [cytoplasm] + phosphate [cytoplasm]. Genes: peg.1009 or peg.1058 or peg.352
- TRANS-RXNBWI-115401.ce.maizeexp.OH_OH (rxn05319): H2O [cytoplasm] => H2O [extracellular region]
- formate dehydrogenase (quinone-8: 2 protons) (rxn10114): 2 H(+) (translocated) [cytoplasm] + ubiquinone-8 [cytoplasm] + H(+) [cytoplasm] + formate [cytoplasm] => 2 H(+) (translocated) [extracellular region] + ubiquinol-8 [cytoplasm] + CO2 [cytoplasm]. Genes: peg.724 and peg.726
- iron (II) transport via ABC system (rxn05555): ATP [cytoplasm] + Fe(2+) [extracellular region] + H2O [cytoplasm] => ADP [cytoplasm] + Fe(2+) [cytoplasm] + H(+) [cytoplasm] + phosphate [cytoplasm]. Genes: peg.875
- ATP phosphohydrolase (ferric-ion-transporting) (rxn05195): ATP [cytoplasm] + Fe(3+) [extracellular region] + H2O [cytoplasm] => ADP [cytoplasm] + Fe(3+) [cytoplasm] + H(+) [cytoplasm] + phosphate [cytoplasm]

Group: transport reactions
